Pathway: Cobalamin transport and metabolism - Allosphingosinicella flava
KEGG pathway sflv04980
Organism: Allosphingosinicella flava (Prokaryotes > Bacteria > Alphaproteobacteria > Allosphingosinicella)
The steps and any description are KEGG's general ones. This genome's genes are matched to them by orthology.
Class: Organismal Systems > Digestive system

## Interactions and regulation (reference wiring, genes placed by orthology)
  IC614_09835 [MMAB] activates Cob(II)alamin by binding.
  Cobamide coenzyme activates scpA.

## Genes
  IC614_09835: cob(I)yrinic acid a,c-diamide adenosyltransferase [K00798; EC 2.5.1.17]
  scpA (IC614_11575): methylmalonyl-CoA mutase [K01847; EC 5.4.99.2]
  IC614_07115: homocysteine S-methyltransferase family protein [K00548; EC 2.1.1.13]
  metH (IC614_07110): methionine synthase [K00548; EC 2.1.1.13]
